Hexose metabolism in Streptomyces finlayi

Class: Carbohydrate metabolism. Proteins placed by automatic annotation (unreviewed entries).

Member: aldose 1-epimerase (EC 5.1.3.3). Genes: F0344_26225 (A0A7G7BQL3)
  alpha-D-glucose = beta-D-glucose [RHEA:10264]
